Pentose phosphate pathway in Mycobacterium intermedium DSM 44049
Subsystem of EMBL GEMs Mycobacterium intermedium DSM 44049, a genome-scale metabolic model of Mycobacterium intermedium DSM 44049. It holds 9 reactions and 12 genes.
The model file names no subsystems; reactions are grouped by the subsystem or pathway that their identifiers have in BiGG, VMH, KEGG or MetaCyc, so a group may be only a fragment of its pathway.

- NADP+ + Beta D glucose 6 phosphate => 6-phospho-D-glucono-1,5-lactone + H+ + NADPH in the cytosol. Beta-D-Glucose-6-phosphate NADP+ 1-oxoreductase (EC 1.1.1.49), encoded by WP_069419382.1.
- D-Glucose 6-phosphate + NADP+ <=> 6-phospho-D-glucono-1,5-lactone + H+ + NADPH in the cytosol. Glucose 6-phosphate dehydrogenase (EC 1.1.1.49), encoded by WP_069418488.1 or WP_069419382.1 or WP_069420918.1.
- 6-phospho-D-glucono-1,5-lactone + H2O => 6-Phospho-D-gluconate + H+ in the cytosol. 6-phosphogluconolactonase (EC 3.1.1.31), encoded by WP_069418489.1.
- 6-Phospho-D-gluconate + NADP+ => CO2 + NADPH + D-Ribulose 5-phosphate in the cytosol. Phosphogluconate dehydrogenase (EC 1.1.1.44), encoded by WP_069418387.1 or WP_069420917.1.
- D-Ribulose 5-phosphate <=> D-Xylulose 5-phosphate in the cytosol. Ribulose 5-phosphate 3-epimerase (EC 5.1.3.1), encoded by WP_069418517.1 or WP_079219710.1.
- Alpha-D-Ribose 5-phosphate + D-Xylulose 5-phosphate <=> Glyceraldehyde 3-phosphate + Sedoheptulose 7-phosphate in the cytosol. Transketolase (EC 2.2.1.1), encoded by WP_069418486.1 or WP_069419535.1.
- Glyceraldehyde 3-phosphate + Sedoheptulose 7-phosphate <=> D-Erythrose 4-phosphate + D-Fructose 6-phosphate in the cytosol. Transaldolase (EC 2.2.1.2), encoded by WP_069418487.1.
- D-Erythrose 4-phosphate + D-Xylulose 5-phosphate <=> D-Fructose 6-phosphate + Glyceraldehyde 3-phosphate in the cytosol. Transketolase (EC 2.2.1.1), encoded by WP_069418486.1 or WP_069419535.1.
- Alpha-D-Ribose 5-phosphate <=> D-Ribulose 5-phosphate in the cytosol. Ribose-5-phosphate isomerase (EC 5.3.1.6), encoded by WP_069417449.1.